MapMan bin: Protein modification > phosphorylation > protein serine/threonine phosphatase superfamily > PPP Fe-Zn-dependent phosphatase families
Species: Utricularia gibba
Database: MapMan bin assignment (PLAZA 5.0)
Identifier: 18.4.25.1
Parent bin: Protein modification > phosphorylation > protein serine/threonine phosphatase superfamily
Child terms with annotated genes: Protein modification > phosphorylation > protein serine/threonine phosphatase superfamily > PPP Fe-Zn-dependent phosphatase families > PP2A-class  phosphatase complexes (18); Protein modification > phosphorylation > protein serine/threonine phosphatase superfamily > PPP Fe-Zn-dependent phosphatase families > PP4-class phosphatase complex (4); Protein modification > phosphorylation > protein serine/threonine phosphatase superfamily > PPP Fe-Zn-dependent phosphatase families > PP6-class phosphatase (1); Protein modification > phosphorylation > protein serine/threonine phosphatase superfamily > PPP Fe-Zn-dependent phosphatase families > PP7-class phosphatase (1); Protein modification > phosphorylation > protein serine/threonine phosphatase superfamily > PPP Fe-Zn-dependent phosphatase families > PPKL-class phosphatase (BSU/BSL) (3); Protein modification > phosphorylation > protein serine/threonine phosphatase superfamily > PPP Fe-Zn-dependent phosphatase families > Shewanella-like phosphatase (SLP) (2)

Protein modification > phosphorylation > protein serine/threonine phosphatase superfamily > PPP Fe-Zn-dependent phosphatase families > PP2A-class  phosphatase complexes (18):
unitig_26.g9616, unitig_26.g10265, unitig_62.g23658, unitig_8.g2912, unitig_0.g2871, unitig_88.g27596, unitig_32.g10680, unitig_32.g10926, unitig_744.g24364, unitig_62.g23369, unitig_749.g13182, unitig_736.g22328, unitig_52.g17189, unitig_578.g16379, unitig_88.g27759, unitig_21.g20484, unitig_748.g8206, unitig_578.g16759

Protein modification > phosphorylation > protein serine/threonine phosphatase superfamily > PPP Fe-Zn-dependent phosphatase families > PP4-class phosphatase complex (4):
unitig_0.g2585, unitig_747.g21708, unitig_748.g8705, unitig_88.g27704

Protein modification > phosphorylation > protein serine/threonine phosphatase superfamily > PPP Fe-Zn-dependent phosphatase families > PP6-class phosphatase (1):
unitig_749.g13725

Protein modification > phosphorylation > protein serine/threonine phosphatase superfamily > PPP Fe-Zn-dependent phosphatase families > PP7-class phosphatase (1):
unitig_0.g2634

Protein modification > phosphorylation > protein serine/threonine phosphatase superfamily > PPP Fe-Zn-dependent phosphatase families > PPKL-class phosphatase (BSU/BSL) (3):
unitig_22.g6694, unitig_27.g25024, unitig_744.g24630

Protein modification > phosphorylation > protein serine/threonine phosphatase superfamily > PPP Fe-Zn-dependent phosphatase families > Shewanella-like phosphatase (SLP) (2):
unitig_899.g15349 unitig_0.g2143
